Organism: Mobiluncus curtisii ATCC 43063. Proteins placed by automatic annotation (unreviewed entries).

Sub-pathway: UDP from UMP (UMPK route)
Step 1 of 1: UMP kinase (EC 2.7.4.22). Genes: pyrH (HMPREF0573_11339, D6ZGA0)
  UMP + ATP = UDP + ADP [RHEA:24400]

Pathway: CTP biosynthesis via de novo pathway (pyrimidine metabolism) in Mobiluncus curtisii ATCC 43063.
